Organism: Pisum sativum
Source: MapMan bin assignment (PLAZA 5.0)

5'-nucleotidase (3):
Psat2g033440, Psat5g017080, Psat6g008960

Ureidoglycolate amidohydrolase (1):
Psat6g125320

Guanosine deaminase (2):
Psat4g021000, Psat1g017200

NSH1-NSH2 nucleoside hydrolase heterodimer (1):
Psat6g101560

Xanthine dehydrogenase (1):
Psat5g286360

Urate oxidase (1):
Psat6g049120

S-allantoin synthase (1):
Psat4g207400

Allantoinase (1):
Psat1g206560

Allantoate amidohydrolase (1):
Psat1g150280

Ureidoglycine aminohydrolase (1):
Psat4g076080

MapMan bin: Nucleotide metabolism > purines > catabolism
Identifier: 6.1.5
Parent bin: Nucleotide metabolism > purines
Child terms with annotated genes: Nucleotide metabolism > purines > catabolism > 5'-nucleotidase (3); Nucleotide metabolism > purines > catabolism > ureidoglycolate amidohydrolase (1); Nucleotide metabolism > purines > catabolism > guanosine deaminase (GSDA) (2); Nucleotide metabolism > purines > catabolism > NSH1-NSH2 nucleoside hydrolase heterodimer (1); Nucleotide metabolism > purines > catabolism > xanthine dehydrogenase (XDH) (1); Nucleotide metabolism > purines > catabolism > urate oxidase (UOX) (1); Nucleotide metabolism > purines > catabolism > S-allantoin synthase (TTL) (1); Nucleotide metabolism > purines > catabolism > allantoinase (1); Nucleotide metabolism > purines > catabolism > allantoate amidohydrolase (AAH) (1); Nucleotide metabolism > purines > catabolism > ureidoglycine aminohydrolase (1)
